Pathway: Chloroalkane and chloroalkene degradation - Roseateles amylovorans
KEGG pathway roi00625
Organism: Roseateles amylovorans (Prokaryotes > Bacteria > Betaproteobacteria > Roseateles)
Derived from the reference map by orthology, which does not show that the pathway is active here.
Only part of this genome's gene assignments is listed here.
Class: Metabolism > Xenobiotics biodegradation and metabolism

## Reactions
- Chloroacetic acid => Glycolate. Chloroacetic acid + H2O <=> Glycolate + Hydrochloric acid (R05287, EC 3.8.1.3). Catalysed by haloacetate dehalogenase: N4261_04710.
- trans-3-Chloro-2-propene-1-ol => trans-3-Chloroallyl aldehyde. trans-3-Chloro-2-propene-1-ol + NAD+ <=> trans-3-Chloroallyl aldehyde + NADH + H+ (R05233, EC 1.1.1.1). Catalysed by S-(hydroxymethyl)glutathione dehydrogenase / alcohol dehydrogenase: N4261_13240; alcohol dehydrogenase, propanol-preferring: N4261_14915.
- cis-3-Chloro-2-propene-1-ol => cis-3-Chloroallyl aldehyde. cis-3-Chloro-2-propene-1-ol + NAD+ <=> cis-3-Chloroallyl aldehyde + NADH + H+ (R05234, EC 1.1.1.1). Catalysed by S-(hydroxymethyl)glutathione dehydrogenase / alcohol dehydrogenase: N4261_13240; alcohol dehydrogenase, propanol-preferring: N4261_14915.
